# Biotin metabolism - Blautia argi
KEGG pathway blau00780
Organism: Blautia argi (Prokaryotes > Bacteria > Clostridia > Blautia)
Derived from the reference map by orthology, which does not show that the pathway is active here.
Class: Metabolism > Metabolism of cofactors and vitamins

Biotin (vitamin H or vitamin B7) is the essential cofactor of biotin-dependent carboxylases, such as pyruvate carboxylase and acetyl-CoA carboxylase. Mammals cannot synthesize biotin, while in bacteria, fungi, and plants it is synthesized from pimelate thioester through different pathways. In E. coli and many organisms, pimelate thioester is derived from malonyl-ACP. The pathway starts with the methylation to malonyl-ACP methyl ester, followed by the fatty acid chain elongation cycle to form pimeloyl-ACP methyl ester, which is then demethylated to form pimeloyl-ACP. Pimeloyl-ACP is converted to biotin through the final four steps in the biotin bicyclic ring assembly, which are conserved among biotin-producing organisms. In B. subtilis, biotin is derived from pimeloyl-ACP formed by oxidative cleavage of long-chain acyl-ACPs. Some bacteria synthesize biotin from pimeloyl-CoA derived from pimelate. Biotin is covalently attached to biotin-dependent carboxylase by biotin protein ligase, also known as holocarboxylase synthase in mammals, to form an active holocarboxylase. After degradation of the biotinylated carboxylase into biocytin, it is further degraded by biotinidase to release free biotin, which is recycled in holocarboxylase synthesis. Biotin is catabolized by beta-oxidation of the valeric acid side chain or oxidation of sulfur in the heterocyclic ring.

Pimeloyl-ACP biosynthesis, BioC-BioH pathway, malonyl-ACP => pimeloyl-ACP (module M00572, partly present)
Step 1: Malonyl-[acyl-carrier protein] => Malonyl-[acp] methyl ester. Reaction R09543. No gene is listed for this step.
Step 2: Malonyl-[acp] methyl ester => 3-Ketoglutaryl-[acp] methyl ester. Malonyl-[acp] methyl ester + Malonyl-[acyl-carrier protein] <=> 3-Ketoglutaryl-[acp] methyl ester + CO2 + Acyl-carrier protein (R10115, EC 2.3.1.179). Catalysed by 3-oxoacyl-[acyl-carrier-protein] synthase II: fabF (DQQ01_05910).
Step 3: 3-Ketoglutaryl-[acp] methyl ester => 3-Hydroxyglutaryl-[acp] methyl ester. 3-Ketoglutaryl-[acp] methyl ester + NADPH + H+ <=> 3-Hydroxyglutaryl-[acp] methyl ester + NADP+ (R10116, EC 1.1.1.100). Catalysed by 3-oxoacyl-[acyl-carrier protein] reductase: DQQ01_05905, DQQ01_11855.
Step 4: 3-Hydroxyglutaryl-[acp] methyl ester => Enoylglutaryl-[acp] methyl ester. 3-Hydroxyglutaryl-[acp] methyl ester <=> Enoylglutaryl-[acp] methyl ester + H2O (R10117, EC 4.2.1.59). Catalysed by 3-hydroxyacyl-[acyl-carrier-protein] dehydratase: DQQ01_05920.
Step 5: Enoylglutaryl-[acp] methyl ester => Glutaryl-[acp] methyl ester. Reaction R10118. No gene is listed for this step.
Step 6: Glutaryl-[acp] methyl ester => 3-Ketopimeloyl-[acp] methyl ester. Glutaryl-[acp] methyl ester + Malonyl-[acyl-carrier protein] <=> 3-Ketopimeloyl-[acp] methyl ester + CO2 + Acyl-carrier protein (R10119, EC 2.3.1.179). Catalysed by 3-oxoacyl-[acyl-carrier-protein] synthase II: fabF.
Step 7: 3-Ketopimeloyl-[acp] methyl ester => 3-Hydroxypimeloyl-[acp] methyl ester. 3-Ketopimeloyl-[acp] methyl ester + NADPH + H+ <=> 3-Hydroxypimeloyl-[acp] methyl ester + NADP+ (R10120, EC 1.1.1.100). Catalysed by 3-oxoacyl-[acyl-carrier protein] reductase: DQQ01_05905, DQQ01_11855.
Step 8: 3-Hydroxypimeloyl-[acp] methyl ester => Enoylpimeloyl-[acp] methyl ester. 3-Hydroxypimeloyl-[acp] methyl ester <=> Enoylpimeloyl-[acp] methyl ester + H2O (R10121, EC 4.2.1.59). Catalysed by 3-hydroxyacyl-[acyl-carrier-protein] dehydratase: DQQ01_05920.
Step 9: Enoylpimeloyl-[acp] methyl ester => Pimeloyl-[acyl-carrier protein] methyl ester. Reaction R10122. No gene is listed for this step.
Step 10: Pimeloyl-[acyl-carrier protein] methyl ester => Pimeloyl-[acyl-carrier protein]. Reaction R09725. No gene is listed for this step.

Further reactions
- Biotin => Biotinyl-5'-AMP. ATP + Biotin <=> Diphosphate + Biotinyl-5'-AMP (R01074, EC 6.3.4.15). Catalysed by BirA family transcriptional regulator, biotin operon repressor / biotin---[acetyl-CoA-carboxylase] ligase: DQQ01_01100, DQQ01_12070.
- Biotinyl-5'-AMP => Holo-[carboxylase]. Biotinyl-5'-AMP + Apo-[carboxylase] <=> AMP + Holo-[carboxylase] (R05145, EC 6.3.4.15). Catalysed by BirA family transcriptional regulator, biotin operon repressor / biotin---[acetyl-CoA-carboxylase] ligase: DQQ01_01100, DQQ01_12070.
